A KEGG organism pathway
Organism: Corynebacterium testudinoris (Prokaryotes > Bacteria > Actinomycetota > Corynebacterium)
The steps and any description are KEGG's general ones. This genome's genes are matched to them by orthology.

Reactions:
L-Tyrosine => L-Tyrosyl-tRNA(Tyr). ATP + L-Tyrosine + tRNA(Tyr) <=> AMP + Diphosphate + L-Tyrosyl-tRNA(Tyr) (R02918, EC 6.1.1.1). Catalysed by tyrosyl-tRNA synthetase: tyrS (CTEST_06180).
L-Alanine => L-Alanyl-tRNA. ATP + L-Alanine + tRNA(Ala) <=> AMP + Diphosphate + L-Alanyl-tRNA (R03038, EC 6.1.1.7). Catalysed by alanyl-tRNA synthetase: alaS (CTEST_07320).
L-Arginine => L-Arginyl-tRNA(Arg). ATP + L-Arginine + tRNA(Arg) <=> AMP + Diphosphate + L-Arginyl-tRNA(Arg) (R03646, EC 6.1.1.19). Catalysed by arginyl-tRNA synthetase: argS (CTEST_05190).
L-Asparaginyl-tRNA(Asn) => L-Aspartyl-tRNA(Asn). L-Asparaginyl-tRNA(Asn) + L-Glutamate + Orthophosphate + ADP <=> L-Aspartyl-tRNA(Asn) + L-Glutamine + ATP + H2O (R04212, EC 6.3.5.6). Catalysed by aspartyl-tRNA(Asn)/glutamyl-tRNA(Gln) amidotransferase subunit A: gatA (CTEST_05530); aspartyl-tRNA(Asn)/glutamyl-tRNA(Gln) amidotransferase subunit B: gatB (CTEST_05565); aspartyl-tRNA(Asn)/glutamyl-tRNA(Gln) amidotransferase subunit C: CTEST_05525.
L-Cysteine => L-Cysteinyl-tRNA(Cys). ATP + L-Cysteine + tRNA(Cys) <=> AMP + Diphosphate + L-Cysteinyl-tRNA(Cys) (R03650, EC 6.1.1.16). Catalysed by cysteinyl-tRNA synthetase: cysS (CTEST_11445).
Glutaminyl-tRNA => L-Glutamyl-tRNA(Gln). Glutaminyl-tRNA + L-Glutamate + Orthophosphate + ADP <=> L-Glutamyl-tRNA(Gln) + L-Glutamine + ATP + H2O (R03905, EC 6.3.5.7). Catalysed by aspartyl-tRNA(Asn)/glutamyl-tRNA(Gln) amidotransferase subunit A: gatA; aspartyl-tRNA(Asn)/glutamyl-tRNA(Gln) amidotransferase subunit B: gatB; aspartyl-tRNA(Asn)/glutamyl-tRNA(Gln) amidotransferase subunit C: CTEST_05525.
Glycine => Glycyl-tRNA(Gly). ATP + Glycine + tRNA(Gly) <=> AMP + Diphosphate + Glycyl-tRNA(Gly) (R03654, EC 6.1.1.14). Catalysed by glycyl-tRNA synthetase: glyQS (CTEST_09490).
L-Histidine => L-Histidyl-tRNA(His). ATP + L-Histidine + tRNA(His) <=> AMP + Diphosphate + L-Histidyl-tRNA(His) (R03655, EC 6.1.1.21). Catalysed by histidyl-tRNA synthetase: hisS (CTEST_07370).
L-Isoleucine => L-Isoleucyl-tRNA(Ile). ATP + L-Isoleucine + tRNA(Ile) <=> AMP + Diphosphate + L-Isoleucyl-tRNA(Ile) (R03656, EC 6.1.1.5). Catalysed by isoleucyl-tRNA synthetase: ileS (CTEST_08880).
L-Leucine => L-Leucyl-tRNA. ATP + L-Leucine + tRNA(Leu) <=> AMP + Diphosphate + L-Leucyl-tRNA (R03657, EC 6.1.1.4). Catalysed by leucyl-tRNA synthetase: leuS (CTEST_12925).
L-Lysine => L-Lysyl-tRNA. ATP + L-Lysine + tRNA(Lys) <=> AMP + Diphosphate + L-Lysyl-tRNA (R03658, EC 6.1.1.6). Catalysed by lysyl-tRNA synthetase, class II: lysS (CTEST_11620).
L-Methionine => L-Methionyl-tRNA. ATP + L-Methionine + tRNA(Met) <=> AMP + Diphosphate + L-Methionyl-tRNA (R03659, EC 6.1.1.10). Catalysed by methionyl-tRNA synthetase: metG (CTEST_03870).
L-Methionyl-tRNA + 10-Formyltetrahydrofolate <=> Tetrahydrofolate + N-Formylmethionyl-tRNA (R03940, EC 2.1.2.9). Catalysed by methionyl-tRNA formyltransferase: fmt (CTEST_07170).
L-Phenylalanine => L-Phenylalanyl-tRNA(Phe). ATP + L-Phenylalanine + tRNA(Phe) <=> AMP + Diphosphate + L-Phenylalanyl-tRNA(Phe) (R03660, EC 6.1.1.20). Catalysed by phenylalanyl-tRNA synthetase alpha chain: pheS (CTEST_06100); phenylalanyl-tRNA synthetase beta chain: pheT (CTEST_06105).
L-Proline => L-Prolyl-tRNA(Pro). ATP + L-Proline + tRNA(Pro) <=> AMP + Diphosphate + L-Prolyl-tRNA(Pro) (R03661, EC 6.1.1.15). Catalysed by prolyl-tRNA synthetase: proS (CTEST_08100).
L-Serine => L-Seryl-tRNA(Ser). ATP + L-Serine + tRNA(Ser) <=> AMP + Diphosphate + L-Seryl-tRNA(Ser) (R03662, EC 6.1.1.11). Catalysed by seryl-tRNA synthetase: serS (CTEST_12460).
L-Threonine => L-Threonyl-tRNA(Thr). ATP + L-Threonine + tRNA(Thr) <=> AMP + Diphosphate + L-Threonyl-tRNA(Thr) (R03663, EC 6.1.1.3). Catalysed by threonyl-tRNA synthetase: thrS (CTEST_07500).
L-Tryptophan => L-Tryptophanyl-tRNA(Trp). ATP + L-Tryptophan + tRNA(Trp) <=> AMP + Diphosphate + L-Tryptophanyl-tRNA(Trp) (R03664, EC 6.1.1.2). Catalysed by tryptophanyl-tRNA synthetase: trpS (CTEST_02705).
L-Valine => L-Valyl-tRNA(Val). ATP + L-Valine + tRNA(Val) <=> AMP + Diphosphate + L-Valyl-tRNA(Val) (R03665, EC 6.1.1.9). Catalysed by valyl-tRNA synthetase: valS (CTEST_09945).
L-Aspartate => L-Aspartyl-tRNA(Asp). tRNA(Asp) + L-Aspartate + ATP <=> L-Aspartyl-tRNA(Asp) + Diphosphate + AMP (R05577, EC 6.1.1.12). Catalysed by aspartyl-tRNA synthetase: aspS (CTEST_07335).
L-Glutamate => L-Glutamyl-tRNA(Glu). tRNA(Glu) + L-Glutamate + ATP <=> L-Glutamyl-tRNA(Glu) + Diphosphate + AMP (R05578, EC 6.1.1.17). Catalysed by glutamyl-tRNA synthetase: gluQ (CTEST_00955), gltX (CTEST_05810).
L-Serine => L-Seryl-tRNA(Sec). ATP + L-Serine + tRNA(Sec) <=> AMP + Diphosphate + L-Seryl-tRNA(Sec) (R08218, EC 6.1.1.11). Catalysed by seryl-tRNA synthetase: serS.
L-Seryl-tRNA(Sec) => L-Selenocysteinyl-tRNA(Sec). L-Seryl-tRNA(Sec) + Selenophosphoric acid <=> L-Selenocysteinyl-tRNA(Sec) + Orthophosphate (R08219, EC 2.9.1.1). Catalysed by L-seryl-tRNA(Ser) seleniumtransferase: CTEST_04645.

Other genes on the map:
CTEST_t00060: tRNA-Ala [K14218]
CTEST_t10985: tRNA-Ala [K14218]
CTEST_t10990: tRNA-Ala [K14218]
CTEST_t00835: tRNA-Arg [K14219]
CTEST_t00850: tRNA-Arg [K14219]
CTEST_t03590: tRNA-Arg [K14219]
CTEST_t05180: tRNA-Arg [K14219]
CTEST_t10445: tRNA-Arg [K14219]
CTEST_t09430: tRNA-Asn [K14220]
CTEST_t11080: tRNA-Asp [K14221]
CTEST_t11085: tRNA-Asp [K14221]
CTEST_t07555: tRNA-Cys [K14222]
CTEST_t04190: tRNA-Gln [K14223]
CTEST_t05825: tRNA-Gln [K14223]
CTEST_t05830: tRNA-Glu [K14224]
CTEST_t05835: tRNA-Glu [K14224]
CTEST_t11090: tRNA-Glu [K14224]
CTEST_t07540: tRNA-Gly [K14225]
CTEST_t07550: tRNA-Gly [K14225]
CTEST_t07565: tRNA-Gly [K14225]
CTEST_t10305: tRNA-Gly [K14225]
CTEST_t12240: tRNA-Gly [K14225]
CTEST_t10475: tRNA-His [K14226]
CTEST_t00055: tRNA-Ile [K14227]
CTEST_t00220: tRNA-Leu [K14228]
CTEST_t04265: tRNA-Leu [K14228]
CTEST_t05980: tRNA-Leu [K14228]
CTEST_t06735: tRNA-Leu [K14228]
CTEST_t10700: tRNA-Leu [K14228]
CTEST_t10575: tRNA-Lys [K14229]
CTEST_t11135: tRNA-Lys [K14229]
CTEST_t01840: tRNA-Met [K14230]
CTEST_t03325: tRNA-Met [K14230]
CTEST_t09425: tRNA-Met [K14230]
CTEST_t11075: tRNA-Phe [K14231]
CTEST_t01160: tRNA-Pro [K14232]
CTEST_t06370: tRNA-Pro [K14232]
CTEST_t10300: tRNA-Pro [K14232]
CTEST_t00795: tRNA-Ser [K14233]
CTEST_t00830: tRNA-Ser [K14233]
CTEST_t00930: tRNA-Ser [K14233]
CTEST_t00985: tRNA-Ser [K14233]
CTEST_t01335: tRNA-Thr [K14234]
CTEST_t01835: tRNA-Thr [K14234]
CTEST_t11400: tRNA-Thr [K14234]
CTEST_t01845: tRNA-Trp [K14235]
CTEST_t01825: tRNA-Tyr [K14236]
CTEST_t07535: tRNA-Val [K14237]
CTEST_t07545: tRNA-Val [K14237]
CTEST_t07560: tRNA-Val [K14237]
CTEST_t09350: tRNA-Val [K14237]

Name of this pathway: Aminoacyl-tRNA biosynthesis - Corynebacterium testudinoris
KEGG pathway cted00970
Class: Genetic Information Processing > Translation
